# Lipoic acid metabolism - Methanothermobacter marburgensis
KEGG pathway mmg00785
Organism: Methanothermobacter marburgensis (Prokaryotes > Archaea > Methanobacteriota > Methanothermobacter)
Genes are placed on KEGG's reference pathway by orthology. The organism may not use every step.
Class: Metabolism > Metabolism of cofactors and vitamins

## Reactions
  Enzyme N6-(dihydrolipoyl)lysine <=> Enzyme N6-(lipoyl)lysine. Enzyme N6-(dihydrolipoyl)lysine + NAD+ <=> Enzyme N6-(lipoyl)lysine + NADH + H+ (R07618, EC 1.8.1.4). Catalysed by dihydrolipoyl dehydrogenase: MTBMA_c02310.
  Dihydrolipoylprotein <=> Lipoylprotein. Dihydrolipoylprotein + NAD+ <=> Lipoylprotein + NADH + H+ (R03815, EC 1.8.1.4). Catalysed by dihydrolipoyl dehydrogenase: MTBMA_c02310.

## Modules complete in this genome
  Pyruvate oxidation, pyruvate => acetyl-CoA (M00307)
